Pathway: Cobalamin transport and metabolism - Aeromonas sp. 2692-1
KEGG pathway aej04980
Organism: Aeromonas sp. 2692-1 (Prokaryotes > Bacteria > other Gammaproteobacteria > Aeromonas)
Genes are placed on KEGG's reference pathway by orthology. The organism may not use every step.
Class: Organismal Systems > Digestive system

Interactions and regulation (reference wiring, genes placed by orthology):
* Key: -> activation, -| inhibition, => induced expression, =| repressed expression, --- binding, -+- dissociation, ..> indirect effect, -/- lost interaction, ... state change.
* E5E97_03660 [MMAB]/E5E97_14325 [MMAB] -> Cob(II)alamin (binding/association)

Genes:
* E5E97_03660: ATP--cob(I)alamin adenosyltransferase [K00798; EC 2.5.1.17]
* E5E97_14325: cob(I)yrinic acid a,c-diamide adenosyltransferase [K00798; EC 2.5.1.17]
* metH (E5E97_06425): methionine synthase [K00548; EC 2.1.1.13]
